# One carbon pool by folate - Clostridium sp. AWRP
KEGG pathway clos00670
Organism: Clostridium sp. AWRP (Prokaryotes > Bacteria > Clostridia > Clostridium)
Genes are placed on KEGG's reference pathway by orthology. The organism may not use every step.
Class: Metabolism > Metabolism of cofactors and vitamins

[C1-unit interconversion, prokaryotes (module M00140, complete in this genome)]
Step 1: Tetrahydrofolate <=> 5,10-Methylenetetrahydrofolate. 5,10-Methylenetetrahydrofolate + Glycine + H2O <=> Tetrahydrofolate + L-Serine (R00945, EC 2.1.2.1). Catalysed by glycine hydroxymethyltransferase: DMR38_05785.
Step 2: 5,10-Methylenetetrahydrofolate <=> 5,10-Methenyltetrahydrofolate. 5,10-Methylenetetrahydrofolate + NADP+ <=> 5,10-Methenyltetrahydrofolate + NADPH (R01220, EC 1.5.1.5). Catalysed by methylenetetrahydrofolate dehydrogenase (NADP+) / methenyltetrahydrofolate cyclohydrolase: DMR38_18760.
Step 3: 5,10-Methenyltetrahydrofolate <=> 10-Formyltetrahydrofolate. 5,10-Methenyltetrahydrofolate + H2O <=> 10-Formyltetrahydrofolate + H+ (R01655, EC 3.5.4.9). Catalysed by methylenetetrahydrofolate dehydrogenase (NADP+) / methenyltetrahydrofolate cyclohydrolase: DMR38_18760; methenyltetrahydrofolate cyclohydrolase: DMR38_11000, DMR38_18765, DMR38_19365.
Step 4: 10-Formyltetrahydrofolate <=> Tetrahydrofolate. Tetrahydrofolate + Formate + ATP <=> ADP + Orthophosphate + 10-Formyltetrahydrofolate (R00943, EC 6.3.4.3). Catalysed by formate--tetrahydrofolate ligase: DMR38_18770.

[Further reactions]
- 5-Methyltetrahydrofolate <=> Tetrahydrofolate. 5-Methyltetrahydrofolate + L-Homocysteine <=> Tetrahydrofolate + L-Methionine (R00946, EC 2.1.1.13). Catalysed by 5-methyltetrahydrofolate--homocysteine methyltransferase: DMR38_03165, DMR38_10525.
- Tetrahydrofolate <=> 5,10-Methylenetetrahydrofolate. [Protein]-S8-aminomethyldihydrolipoyllysine + Tetrahydrofolate <=> Dihydrolipoylprotein + 5,10-Methylenetetrahydrofolate + Ammonia (R04125, EC 2.1.2.10). Catalysed by glycine cleavage system T protein (aminomethyltransferase): gcvT (DMR38_12410).
- Dihydrofolate <=> Tetrahydrofolate. Tetrahydrofolate + NAD+ <=> Dihydrofolate + NADH + H+ (R00936, EC 1.5.1.3). Catalysed by dihydrofolate reductase: DMR38_12550.
- Dihydrofolate <=> Tetrahydrofolate. Tetrahydrofolate + NADP+ <=> Dihydrofolate + NADPH + H+ (R00939, EC 1.5.1.3). Catalysed by dihydrofolate reductase: DMR38_12550.
- 5,10-Methylenetetrahydrofolate => 5-Methyltetrahydrofolate. 5-Methyltetrahydrofolate + NAD+ <=> 5,10-Methylenetetrahydrofolate + NADH + H+ (R07168, EC 1.5.1.54). Catalysed by methylenetetrahydrofolate reductase (NADH): DMR38_18750.
- 5,10-Methenyltetrahydrofolate => Folinic acid. Folinic acid <=> 5,10-Methenyltetrahydrofolate + H2O (R02300, EC 2.1.2.10). Catalysed by glycine cleavage system T protein (aminomethyltransferase): gcvT.
- Folinic acid => 5,10-Methenyltetrahydrofolate. ATP + Folinic acid + H+ <=> ADP + Orthophosphate + 5,10-Methenyltetrahydrofolate (R02301, EC 6.3.3.2). Catalysed by glutamate formiminotransferase / 5-formyltetrahydrofolate cyclo-ligase: ftcD (DMR38_11055); 5-formyltetrahydrofolate cyclo-ligase: DMR38_11270.
- 5-Formiminotetrahydrofolate <=> Tetrahydrofolate. 5-Formiminotetrahydrofolate + L-Glutamate <=> Tetrahydrofolate + N-Formimino-L-glutamate (R02287, EC 2.1.2.5). Catalysed by glutamate formiminotransferase / 5-formyltetrahydrofolate cyclo-ligase: ftcD.
- 5,10-Methenyltetrahydrofolate => Tetrahydrofolate. 5'-Phosphoribosylglycinamide + 5,10-Methenyltetrahydrofolate + H2O <=> 5'-Phosphoribosyl-N-formylglycinamide + Tetrahydrofolate (R04326, EC 2.1.2.2). Catalysed by phosphoribosylglycinamide formyltransferase 1: DMR38_04050.
- Folinic acid => Tetrahydrofolate. Folinic acid + L-Glutamate <=> Tetrahydrofolate + N-Formyl-L-glutamate (R03189, EC 2.1.2.5). Catalysed by glutamate formiminotransferase / 5-formyltetrahydrofolate cyclo-ligase: ftcD.
- 10-Formyltetrahydrofolate => Tetrahydrofolate. L-Methionyl-tRNA + 10-Formyltetrahydrofolate <=> Tetrahydrofolate + N-Formylmethionyl-tRNA (R03940, EC 2.1.2.9). Catalysed by methionyl-tRNA formyltransferase: DMR38_06355.
- 10-Formyltetrahydrofolate <=> Tetrahydrofolate. 10-Formyltetrahydrofolate + 5'-Phosphoribosylglycinamide <=> Tetrahydrofolate + 5'-Phosphoribosyl-N-formylglycinamide (R04325, EC 2.1.2.2). Catalysed by phosphoribosylglycinamide formyltransferase 1: DMR38_04050.
- 10-Formyltetrahydrofolate <=> Tetrahydrofolate. 10-Formyltetrahydrofolate + 1-(5'-Phosphoribosyl)-5-amino-4-imidazolecarboxamide <=> Tetrahydrofolate + 1-(5'-Phosphoribosyl)-5-formamido-4-imidazolecarboxamide (R04560, EC 2.1.2.3). Catalysed by phosphoribosylaminoimidazolecarboxamide formyltransferase / IMP cyclohydrolase: purH (DMR38_04055), DMR38_11475.
- Folate => Tetrahydrofolate. Tetrahydrofolate + 2 NAD+ <=> Folate + 2 NADH + 2 H+ (R00937, EC 1.5.1.3). Catalysed by dihydrofolate reductase: DMR38_12550.
- Folate => Tetrahydrofolate. Tetrahydrofolate + 2 NADP+ <=> Folate + 2 NADPH + 2 H+ (R00940, EC 1.5.1.3). Catalysed by dihydrofolate reductase: DMR38_12550.
- Folate <=> Dihydrofolate. Dihydrofolate + NAD+ <=> Folate + NADH + H+ (R02235, EC 1.5.1.3). Catalysed by dihydrofolate reductase: DMR38_12550.
- Folate <=> Dihydrofolate. Dihydrofolate + NADP+ <=> Folate + NADPH + H+ (R02236, EC 1.5.1.3). Catalysed by dihydrofolate reductase: DMR38_12550.

[Modules complete in this genome]
- C1-unit interconversion, prokaryotes (M00140)
- Glycine cleavage system (M00621)
